Chromatin organisation > post-translational histone modification > PRC1 bifunctional histone ubiquitination and methylation reader complex > core components
Lupinus albus, MapMan bin assignment (PLAZA 5.0)

Identifier: 12.3.6.1
Parent bin: Chromatin organisation > post-translational histone modification > PRC1 bifunctional histone ubiquitination and methylation reader complex
Child terms with annotated genes: Chromatin organisation > post-translational histone modification > PRC1 bifunctional histone ubiquitination and methylation reader complex > core components > modification writer component BMI1 (7); Chromatin organisation > post-translational histone modification > PRC1 bifunctional histone ubiquitination and methylation reader complex > core components > modification writer component RING1 (6); Chromatin organisation > post-translational histone modification > PRC1 bifunctional histone ubiquitination and methylation reader complex > core components > regulatory component EMF1 (8); Chromatin organisation > post-translational histone modification > PRC1 bifunctional histone ubiquitination and methylation reader complex > core components > modification reader component LHP1 (6); Chromatin organisation > post-translational histone modification > PRC1 bifunctional histone ubiquitination and methylation reader complex > core components > LHP1-regulatory component ELP1 (1)

Chromatin organisation > post-translational histone modification > PRC1 bifunctional histone ubiquitination and methylation reader complex > core components > modification writer component BMI1 (7):
Lalb_Chr01g0019851 Lalb_Chr02g0142401 Lalb_Chr02g0148861 Lalb_Chr02g0150081 Lalb_Chr02g0150091 Lalb_Chr21g0311001 Lalb_Chr21g0312001

Chromatin organisation > post-translational histone modification > PRC1 bifunctional histone ubiquitination and methylation reader complex > core components > modification writer component RING1 (6):
Lalb_Chr09g0327761 Lalb_Chr14g0367051 Lalb_Chr16g0383921 Lalb_Chr22g0356651 Lalb_Chr24g0399931 Lalb_Chr24g0399941

Chromatin organisation > post-translational histone modification > PRC1 bifunctional histone ubiquitination and methylation reader complex > core components > regulatory component EMF1 (8):
Lalb_Chr01g0011141, Lalb_Chr08g0243171, Lalb_Chr11g0064431, Lalb_Chr11g0064441, Lalb_Chr14g0372341, Lalb_Chr22g0352251, Lalb_Chr22g0352261, Lalb_Chr24g0396931

Chromatin organisation > post-translational histone modification > PRC1 bifunctional histone ubiquitination and methylation reader complex > core components > modification reader component LHP1 (6):
Lalb_Chr13g0290921, Lalb_Chr12g0210141, Lalb_Chr23g0264911, Lalb_Chr13g0290971, Lalb_Chr07g0194591, Lalb_Chr10g0091841

Chromatin organisation > post-translational histone modification > PRC1 bifunctional histone ubiquitination and methylation reader complex > core components > LHP1-regulatory component ELP1 (1):
- Lalb_Chr08g0235411
